Lipopolysaccharide biosynthesis in Succinivibrio dextrinosolvens DSM 3072

Class: Bacterial outer membrane biogenesis. Proteins placed by automatic annotation (unreviewed entries).

Member: 3-deoxy-8-phosphooctulonate synthase (EC 2.5.1.55). Genes: kdsA (SAMN02745213_02147, A0A1T4VVS0)
  D-arabinose 5-phosphate + phosphoenolpyruvate + H2O = 3-deoxy-alpha-D-manno-2-octulosonate-8-phosphate + phosphate [RHEA:14053]
Member: Kdo2-lipid IVA acyltransferase (EC 2.3.1.241). Genes: lpxL (SAMN02745213_01928, A0A1T4VQV2)
  an alpha-Kdo-(2->4)-alpha-Kdo-(2->6)-lipid IVA + a fatty acyl-[ACP] = an alpha-Kdo-(2->4)-alpha-Kdo-(2->6)-(acyl)-lipid IVA + holo-[ACP] [RHEA:69396]
